Organism: Candidatus Competibacter denitrificans Run_A_D11. Proteins placed by automatic annotation (unreviewed entries).

Sub-pathway: CDP-diacylglycerol from sn-glycerol 3-phosphate
Step 3 of 3: phosphatidate cytidylyltransferase (EC 2.7.7.41). Genes: ynbB (BN873_70029, W6M7E7), BN873_610091 (W6MAD9)
  a 1,2-diacyl-sn-glycero-3-phosphate + CTP + H(+) = a CDP-1,2-diacyl-sn-glycerol + diphosphate [RHEA:16229]

Pathway: CDP-diacylglycerol biosynthesis (phospholipid metabolism) in Candidatus Competibacter denitrificans Run_A_D11.
